# Cell wall organisation > pectin > rhamnogalacturonan I > modification and degradation > alpha-L-arabinofuranosidase activities > bifunctional alpha-L-arabinofuranosidase and beta-D-xylosidase (BXL)

Organism: Zoysia japonica ssp. nagirizaki
Source: MapMan bin assignment (PLAZA 5.0)

Genes assigned to this bin (9):
Zjn_sc00004.1.g11330.1.sm.mkhc, Zjn_sc00005.1.g02590.1.am.mk, Zjn_sc00007.1.g04530.1.sm.mkhc, Zjn_sc00007.1.g04540.1.sm.mkhc, Zjn_sc00022.1.g01030.1.sm.mkhc, Zjn_sc00052.1.g00040.1.am.mk, Zjn_sc00056.1.g03180.1.am.mkhc, Zjn_sc00082.1.g00710.1.am.mk, Zjn_sc00096.1.g00500.1.am.mk

Identifier: 21.3.2.2.4.2
Parent bin: Cell wall organisation > pectin > rhamnogalacturonan I > modification and degradation > alpha-L-arabinofuranosidase activities
